Pathway: Virion - Rotavirus - Corvus cornix (hooded crow)
KEGG pathway ccw03271
Organism: Corvus cornix (hooded crow) (Eukaryotes > Animals > Birds > Passeriformes)
Derived from the reference map by orthology, which does not show that the pathway is active here.
Class: Genetic Information Processing > Information processing in viruses

## Genes
- ITGA2 (104686657): integrin alpha-2 isoform X1 [K06481]
- ITGB1 (104686529): integrin beta-1 isoform X1 [K05719]
